Teichoic acid biosynthesis in Pontibacillus marinus BH030004 = DSM 16465

Class: Cell wall biogenesis. Proteins placed by automatic annotation (unreviewed entries).

Member: N-acetylglucosaminyldiphosphoundecaprenol N-acetyl-beta-D-mannosaminyltransferase (EC 2.4.1.187). Genes: N783_13370 (A0A0A5I584)
  UDP-N-acetyl-alpha-D-mannosamine + N-acetyl-alpha-D-glucosaminyl-di-trans,octa-cis-undecaprenyl diphosphate = N-acetyl-beta-D-mannosaminyl-(1->4)-N-acetyl-alpha-D-glucosaminyl di-trans,octa-cis-undecaprenyl diphosphate + UDP + H(+) [RHEA:16053]
